Pathway: Homologous recombination - Ruminococcus champanellensis
KEGG pathway rch03440
Organism: Ruminococcus champanellensis (Prokaryotes > Bacteria > Clostridia > Ruminococcus)
Derived from the reference map by orthology, which does not show that the pathway is active here.
Only part of this genome's gene assignments is listed here.
Class: Genetic Information Processing > Replication and repair

Homologous recombination (HR) is essential for the accurate repair of DNA double-strand breaks (DSBs), potentially lethal lesions. HR takes place in the late S-G2 phase of the cell cycle and involves the generation of a single-stranded region of DNA, followed by strand invasion, formation of a Holliday junction, DNA synthesis using the intact strand as a template, branch migration and resolution. It is investigated that RecA/Rad51 family proteins play a central role. The breast cancer susceptibility protein Brca2 and the RecQ helicase BLM (Bloom syndrome mutated) are tumor suppressors that maintain genome integrity, at least in part, through HR.

## Genes
- RUM_16740: polyribonucleotide nucleotidyltransferase [K00962; EC 2.7.7.8]
- RUM_13270: crossover junction endodeoxyribonuclease RuvC [K01159; EC 3.1.21.10]
- RUM_07780: replicative DNA helicase [K02314; EC 5.6.2.3]
- RUM_00580: DNA primase [K02316; EC 2.7.7.101]
- RUM_03430: DNA polymerase I [K02335; EC 2.7.7.7]
- RUM_16680: DNA polymerase III subunit alpha [K02337; EC 2.7.7.7]
- RUM_02760: DNA polymerase III subunit beta [K02338; EC 2.7.7.7]
- RUM_11250: DNA polymerase III subunit delta [K02340; EC 2.7.7.7]
- RUM_22800: DNA polymerase III subunit delta' [K02341; EC 2.7.7.7]
- RUM_20350: DNA polymerase III subunit epsilon [K02342; EC 2.7.7.7]
- RUM_22420: DNA polymerase III subunit gamma/tau [K02343; EC 2.7.7.7]
- RUM_20150: DNA topoisomerase III [K03169; EC 5.6.2.1]
- RUM_05180: DNA repair protein SbcC/Rad50 [K03546]
- RUM_05190: DNA repair protein SbcD/Mre11 [K03547]
- RUM_13300: holliday junction DNA helicase RuvB [K03551; EC 5.6.2.4]
- RUM_03750: recombination protein RecA [K03553]
- RUM_03740: regulatory protein [K03565]
- RUM_19510: exodeoxyribonuclease V alpha subunit [K03581; EC 3.1.11.5]
- RUM_12550: DNA repair protein RecO (recombination protein O) [K03584]
- RUM_02740: DNA replication and repair protein RecF [K03629]
- RUM_19090: DNA repair protein RecN (Recombination protein N) [K03631]
- RUM_02360: ATP-dependent DNA helicase RecG [K03655; EC 5.6.2.4]
- RUM_08080: Superfamily I DNA and RNA helicases [K03657; EC 5.6.2.4]
- RUM_19660: DNA polymerase III subunit alpha, Gram-positive type [K03763; EC 2.7.7.7]
- RUM_22400: recombination protein RecR [K06187]
- RUM_06640: single-stranded-DNA-specific exonuclease [K07462; EC 3.1.-.-]
- RUM_15580: ATP-dependent helicase/nuclease subunit A [K16898; EC 5.6.2.4, 3.1.-.-]
- RUM_15590: ATP-dependent helicase/nuclease subunit B [K16899; EC 5.6.2.4, 3.1.-.-]
